Organism: Tarenaya hassleriana
Source: MapMan bin assignment (PLAZA 5.0)

Genes assigned to this bin (1):
- THA.LOC104816262

MapMan bin: RNA processing > organelle machinery > RNA modification > C-to-U RNA editing > PPR-type RNA editing factor activities > RNA editing factor (COD1)
Identifier: 16.11.3.3.4.63
Parent bin: RNA processing > organelle machinery > RNA modification > C-to-U RNA editing > PPR-type RNA editing factor activities
